A KEGG organism pathway
Organism: Staphylococcus muscae (Prokaryotes > Bacteria > Bacilli > Staphylococcus)
Derived from the reference map by orthology, which does not show that the pathway is active here.
Only part of this genome's gene assignments is listed here.

[Reaction sequence 1 (genes listed for only part of it)]
(1) Malonyl-[acyl-carrier protein] => Malonyl-[acp] methyl ester. Reaction R09543.
(2) Malonyl-[acp] methyl ester => 3-Ketoglutaryl-[acp] methyl ester. Malonyl-[acp] methyl ester + Malonyl-[acyl-carrier protein] <=> 3-Ketoglutaryl-[acp] methyl ester + CO2 + Acyl-carrier protein (R10115, EC 2.3.1.179). Catalysed by 3-oxoacyl-[acyl-carrier-protein] synthase II: fabF (C7J88_10165).
(3) 3-Ketoglutaryl-[acp] methyl ester => 3-Hydroxyglutaryl-[acp] methyl ester. 3-Ketoglutaryl-[acp] methyl ester + NADPH + H+ <=> 3-Hydroxyglutaryl-[acp] methyl ester + NADP+ (R10116, EC 1.1.1.100). Catalysed by 3-oxoacyl-[acyl-carrier protein] reductase: C7J88_00990, C7J88_01275.
(4) 3-Hydroxyglutaryl-[acp] methyl ester => Enoylglutaryl-[acp] methyl ester. 3-Hydroxyglutaryl-[acp] methyl ester <=> Enoylglutaryl-[acp] methyl ester + H2O (R10117, EC 4.2.1.59). Catalysed by 3-hydroxyacyl-[acyl-carrier-protein] dehydratase: fabZ (C7J88_04750).
(5) Enoylglutaryl-[acp] methyl ester => Glutaryl-[acp] methyl ester. Enoylglutaryl-[acp] methyl ester + NADPH + H+ <=> Glutaryl-[acp] methyl ester + NADP+ (R10118, EC 1.3.1.10). Catalysed by enoyl-[acyl-carrier protein] reductase I: fabI (C7J88_10275).
(6) Glutaryl-[acp] methyl ester => 3-Ketopimeloyl-[acp] methyl ester. Glutaryl-[acp] methyl ester + Malonyl-[acyl-carrier protein] <=> 3-Ketopimeloyl-[acp] methyl ester + CO2 + Acyl-carrier protein (R10119, EC 2.3.1.179). Catalysed by 3-oxoacyl-[acyl-carrier-protein] synthase II: fabF.
(7) 3-Ketopimeloyl-[acp] methyl ester => 3-Hydroxypimeloyl-[acp] methyl ester. 3-Ketopimeloyl-[acp] methyl ester + NADPH + H+ <=> 3-Hydroxypimeloyl-[acp] methyl ester + NADP+ (R10120, EC 1.1.1.100). Catalysed by 3-oxoacyl-[acyl-carrier protein] reductase: C7J88_00990, C7J88_01275.
(8) 3-Hydroxypimeloyl-[acp] methyl ester => Enoylpimeloyl-[acp] methyl ester. 3-Hydroxypimeloyl-[acp] methyl ester <=> Enoylpimeloyl-[acp] methyl ester + H2O (R10121, EC 4.2.1.59). Catalysed by 3-hydroxyacyl-[acyl-carrier-protein] dehydratase: fabZ.
(9) Enoylpimeloyl-[acp] methyl ester => Pimeloyl-[acyl-carrier protein] methyl ester. Enoylpimeloyl-[acp] methyl ester + NADPH + H+ <=> Pimeloyl-[acyl-carrier protein] methyl ester + NADP+ (R10122, EC 1.3.1.10). Catalysed by enoyl-[acyl-carrier protein] reductase I: fabI.
(10) Pimeloyl-[acyl-carrier protein] methyl ester => Pimeloyl-[acyl-carrier protein]. Reaction R09725.

[Further reactions]
Dethiobiotin => Biotin. Dethiobiotin + Sulfur donor + 2 S-Adenosyl-L-methionine + 2 e- + 2 H+ <=> Biotin + 2 L-Methionine + 2 5'-Deoxyadenosine (R01078, EC 2.8.1.6). Catalysed by biotin synthase: C7J88_07025.
Biotin => Biotinyl-5'-AMP. ATP + Biotin <=> Diphosphate + Biotinyl-5'-AMP (R01074, EC 6.3.4.15). Catalysed by BirA family transcriptional regulator, biotin operon repressor / biotin---[acetyl-CoA-carboxylase] ligase: C7J88_02675.
Biotinyl-5'-AMP => Holo-[carboxylase]. Biotinyl-5'-AMP + Apo-[carboxylase] <=> AMP + Holo-[carboxylase] (R05145, EC 6.3.4.15). Catalysed by BirA family transcriptional regulator, biotin operon repressor / biotin---[acetyl-CoA-carboxylase] ligase: C7J88_02675.

The pathway described above: Biotin metabolism - Staphylococcus muscae
KEGG pathway smus00780
Class: Metabolism > Metabolism of cofactors and vitamins
